Organism: Bacillus gaemokensis. Proteins placed by automatic annotation (unreviewed entries).

Member: beta-ketoacyl-[acyl-carrier-protein] synthase III (EC 2.3.1.180); branched-chain beta-ketoacyl-[acyl-carrier-protein] synthase (EC 2.3.1.300). Genes: fabH (BAGA_16955, A0A073K7Y0), fabH (BAGA_21350, A0A073KE23)
  malonyl-[ACP] + acetyl-CoA + H(+) = 3-oxobutanoyl-[ACP] + CO2 + CoA [RHEA:12080]
  2-methylpropanoyl-CoA + malonyl-[ACP] + H(+) = 4-methyl-3-oxopentanoyl-[ACP] + CO2 + CoA [RHEA:42268]
  butanoyl-CoA + malonyl-[ACP] + H(+) = 3-oxohexanoyl-[ACP] + CO2 + CoA [RHEA:42248]
  hexanoyl-CoA + malonyl-[ACP] + H(+) = 3-oxooctanoyl-[ACP] + CO2 + CoA [RHEA:42256]
  3-methylbutanoyl-CoA + malonyl-[ACP] + H(+) = 5-methyl-3-oxohexanoyl-[ACP] + CO2 + CoA [RHEA:42272]
  propanoyl-CoA + malonyl-[ACP] + H(+) = 3-oxopentanoyl-[ACP] + CO2 + CoA [RHEA:42244]
  (2S)-2-methylbutanoyl-CoA + malonyl-[ACP] + H(+) = (4S)-4-methyl-3-oxohexanoyl-[ACP] + CO2 + CoA [RHEA:42276]
  pentanoyl-CoA + malonyl-[ACP] + H(+) = 3-oxoheptanoyl-[ACP] + CO2 + CoA [RHEA:42252]
  heptanoyl-CoA + malonyl-[ACP] + H(+) = 3-oxononanoyl-[ACP] + CO2 + CoA [RHEA:42260]
Member: 3-oxoacyl-[acyl-carrier-protein] reductase (EC 1.1.1.100). Genes: BAGA_00655 (A0A073KES1)
  a (3R)-hydroxyacyl-[ACP] + NADP(+) = a 3-oxoacyl-[ACP] + NADPH + H(+) [RHEA:17397]
Member: beta-ketoacyl-[acyl-carrier-protein] synthase I (EC 2.3.1.41); beta-ketoacyl-[acyl-carrier-protein] synthase II (EC 2.3.1.179). Genes: BAGA_21345 (A0A073KC36)
  a fatty acyl-[ACP] + malonyl-[ACP] + H(+) = a 3-oxoacyl-[ACP] + holo-[ACP] + CO2 [RHEA:22836]
  (9Z)-hexadecenoyl-[ACP] + malonyl-[ACP] + H(+) = 3-oxo-(11Z)-octadecenoyl-[ACP] + holo-[ACP] + CO2 [RHEA:55040]
Other members. Genes: BAGA_02455 (A0A073KHZ0), acpP (BAGA_00650, A0A073KTR1)

Pathway: fatty acid biosynthesis (lipid metabolism) in Bacillus gaemokensis.
